Organism: Aliidongia dinghuensis. Proteins placed by automatic annotation (unreviewed entries).

Member: trehalose-phosphatase (EC 3.1.3.12). Genes: otsB (GCM10011611_45240, A0A8J2YWY5)
  alpha,alpha-trehalose 6-phosphate + H2O = alpha,alpha-trehalose + phosphate [RHEA:23420]

Pathway: trehalose biosynthesis (glycan biosynthesis) in Aliidongia dinghuensis.
